CDP-diacylglycerol degradation in Jejuibacter calystegiae

Class: Phospholipid metabolism. Proteins placed by automatic annotation (unreviewed entries).

Sub-pathway: phosphatidate from CDP-diacylglycerol
Step 1 of 1: CDP-diacylglycerol diphosphatase (EC 3.6.1.26). Genes: FEM41_06210 (A0A4P8YFI8)
  a CDP-1,2-diacyl-sn-glycerol + H2O = a 1,2-diacyl-sn-glycero-3-phosphate + CMP + 2 H(+) [RHEA:15221]
